EMBL GEMs Thermodesulfatator atlanticus DSM 21156: Sulfur metabolism
Organism: Thermodesulfatator atlanticus DSM 21156
3 reactions and 2 genes.
The model file names no subsystems; reactions are grouped by the subsystem or pathway that their identifiers have in BiGG, VMH, KEGG or MetaCyc, so a group may be only a fragment of its pathway.

reaction | equation | compartment | EC | gene rule | PMID
Thiosulfate Reductase | 2 Reduced glutathione + Thiosulfate <=> Oxidized glutathione + Hydrogen sulfide + Sulfite | cytosol | 2.8.1.3 | - | -
Sulfite reductase (ferredoxin dependent) | 8 H+ + Sulfite + 3 Ferredoxin (reduced form 4:2) => 3 H2O + Hydrogen sulfide + 3 Ferredoxin (oxidized form 4:2) | cytosol | - | WP_022852744.1 and WP_022853741.1 | -
Sulfite reductase (NADPH2) | 5 H+ + 3 Nicotinamide adenine dinucleotide phosphate - reduced + Sulfite => 3 H2O + Hydrogen sulfide + 3 Nicotinamide adenine dinucleotide phosphate | cytosol | 1.8.1.2 | WP_022852744.1 and WP_022853741.1 | -

Genes: WP_022852744.1, WP_022853741.1